Glycine biosynthesis in Flavobacterium fluvii

Class: Amino-acid biosynthesis. Proteins placed by automatic annotation (unreviewed entries).

Sub-pathway: glycine from L-serine
Step 1 of 1: glycine hydroxymethyltransferase (EC 2.1.2.1). Genes: glyA (SAMN05443549_102407, A0A1M5HW77)
  (6R)-5,10-methylene-5,6,7,8-tetrahydrofolate + glycine + H2O = (6S)-5,6,7,8-tetrahydrofolate + L-serine [RHEA:15481]
